# Degradation of flavonoids - Nocardiopsis exhalans
KEGG pathway nex00946
Organism: Nocardiopsis exhalans (Prokaryotes > Bacteria > Actinomycetota > Nocardiopsis)
The steps and any description are KEGG's general ones. This genome's genes are matched to them by orthology.
Class: Metabolism > Biosynthesis of other secondary metabolites

Flavonoids are polyphenolic compounds with the C6-C3-C6 skeleton structure. Natural flavonoids, including their O-glycoside and C-glycoside forms, are synthesized as plant secondary metabolites and thus ubiquitously found in foods of plant origin. Because of the potential health benefits of dietary flavonoids, there has been much interest in characterizing the involvement of gut microbiome and identifying key metabolites and their interactions. For example, equol metabolized from soy products is known to have estrogenic activity.

Reactions:
- Daidzin => Daidzein. Daidzin + H2O <=> Daidzein + beta-D-Glucose (R13051, EC 3.2.1.21). Catalysed by beta-glucosidase: NE857_26900, NE857_32195; beta-glucosidase: NE857_11095, NE857_19520.
- Genistin => Genistein. Genistin + H2O <=> Genistein + beta-D-Glucose (R13052, EC 3.2.1.21). Catalysed by beta-glucosidase: NE857_26900, NE857_32195; beta-glucosidase: NE857_11095, NE857_19520.
- Isoquercitrin => Quercetin. Isoquercitrin + H2O <=> Quercetin + beta-D-Glucose (R13065, EC 3.2.1.21). Catalysed by beta-glucosidase: NE857_26900, NE857_32195; beta-glucosidase: NE857_11095, NE857_19520.
- Naringenin 7-O-beta-D-glucoside => Naringenin. Naringenin 7-O-beta-D-glucoside + H2O <=> Naringenin + beta-D-Glucose (R13081, EC 3.2.1.21). Catalysed by beta-glucosidase: NE857_26900, NE857_32195; beta-glucosidase: NE857_11095, NE857_19520.
